Fatty Acids bound to GPR40 (FFAR1) regulate insulin secretion

Organism: Sus scrofa
Source: Reactome R-SSC-434316; GO: positive regulation of insulin secretion (GO:0032024)

Inferred computationally, by protein orthology, from the curated human pathway; names of forms and residue numbers follow that pathway's proteins.

Part of: Free fatty acids regulate insulin secretion

PMID: 19758793, 12629551, 16289108, 18606873, 17101212, 12496284, 12565875, 19401434

Steps:

Step 1. Activated Phospholipase C beta-1 hydrolyzes 1-Phosphatidyl-D-myo-inositol 4,5-bisphosphate
PIP2 [plasma membrane] + H2O [cytosol] => IP3 [cytosol] + H+ [cytosol] + DAG [plasma membrane]
Enzyme or catalyst: PLC beta1,2,3:G-alpha(q):GTP [plasma membrane], C-type glycerophospholipase activity (active unit: PLC beta1,2,3) (EC 3.1.4.3)
Where:
  PIP2 = 1-phosphatidyl-1D-myo-inositol 4,5-bisphosphate(5-)
  IP3 = 1D-myo-inositol 1,4,5-trisphosphate(6-)
  DAG = 1,2-diacyl-sn-glycerol
  PLC beta1,2,3:G-alpha(q):GTP = complex of G-alpha(q) 11,14,15,Q:GTP, PLC beta1,2,3
  G-alpha(q) 11,14,15,Q:GTP = complex of GTP, G(q) alpha 11,14,15,Q
  G(q) alpha 11,14,15,Q = any of GNA11, GNA14, GNAQ
  PLC beta1,2,3 = any of PLCB1, PLCB2, PLCB3
PMID: 2841328, 11588141
Leads on, in another pathway, to: Diacylgycerol activates Protein kinase C, alpha type (in EGFR Transactivation by Gastrin)

Members (6): GNA11, GNA14, GNAQ, PLCB1, PLCB2, PLCB3